Inorganic Ion Transport and Metabolism in Lactobacillus floricola DSM 23037 JCM 16512
Subsystem of EMBL GEMs Lactobacillus floricola DSM 23037 JCM 16512, a genome-scale metabolic model of Lactobacillus floricola DSM 23037 JCM 16512. It holds 15 reactions and 6 genes.
The model file names no subsystems; reactions are grouped by the subsystem or pathway that their identifiers have in BiGG, VMH, KEGG or MetaCyc, so a group may be only a fragment of its pathway.

reaction | equation | compartment | EC | gene rule | PMID
Iron (Fe+2) transport out via proton antiport (periplasm) | Fe2+ [cytosol] + H+ [periplasm] -> H+ [cytosol] + Fe2+ [periplasm] | several | - | WP_056974049.1 | -
Magnesium (Mg+2) ABC transporter (ubtake, periplasm) | ATP [cytosol] + H2O [cytosol] + Magnesium [periplasm] -> ADP [cytosol] + H+ [cytosol] + Magnesium [cytosol] + Phosphate [cytosol] | several | 3.6.3.2 | WP_056974319.1 or WP_082618836.1 | -
Manganese (Mn+2) transport out via proton antiport (periplasm) | Mn2+ [cytosol] + H+ [periplasm] -> H+ [cytosol] + Mn2+ [periplasm] | several | - | WP_056974049.1 or WP_056974510.1 | -
Ammonia reversible transport (periplasm) | Ammonium [periplasm] <-> Ammonium [cytosol] | several | - | none (spontaneous) | -
Cadmium (Cd+2) transport out via proton antiport (periplasm) | Cadmium [cytosol] + H+ [periplasm] -> H+ [cytosol] + Cadmium [periplasm] | several | - | WP_056974049.1 or WP_056974510.1 | -
Cadmium (+2) transport in via permease (no H+) | Cadmium [periplasm] -> Cadmium [cytosol] | several | - | - | -
Cobalt (Co+2) transport out via proton antiport (periplasm) | Co2+ [cytosol] + H+ [periplasm] -> H+ [cytosol] + Co2+ [periplasm] | several | - | WP_056974049.1 or WP_056974510.1 | -
Cobalt transport in via permease (no H+) | Co2+ [periplasm] -> Co2+ [cytosol] | several | - | - | -
Potassium transport in via proton symport (periplasm) | H+ [periplasm] + Potassium [periplasm] -> H+ [cytosol] + Potassium [cytosol] | several | - | WP_056974771.1 | -
Potassium transport out via proton antiport (periplasm) | Potassium [cytosol] + H+ [periplasm] -> H+ [cytosol] + Potassium [periplasm] | several | - | - | -
Nickle (Ni+2) transport out via proton antiport (periplasm) | Nickel [cytosol] + H+ [periplasm] -> H+ [cytosol] + Nickel [periplasm] | several | - | WP_056974049.1 or WP_056974510.1 | -
Nickel transport via ABC system (uptake, periplasm) | ATP [cytosol] + H2O [cytosol] + Nickel [periplasm] -> ADP [cytosol] + H+ [cytosol] + Nickel [cytosol] + Phosphate [cytosol] | several | 3.6.3.24 | WP_082618836.1 | -
Zinc (Zn+2) ABC transporter, efflux (periplasm) | ATP [cytosol] + H2O [cytosol] + Zinc [cytosol] -> ADP [cytosol] + H+ [cytosol] + Phosphate [cytosol] + Zinc [periplasm] | several | 3.6.3.5 | WP_056974706.1 | -
Zinc transport in via permease (no H+) | Zinc [periplasm] -> Zinc [cytosol] | several | - | - | -
Zinc (Zn+2) transport out via proton antiport (periplasm) | Zinc [cytosol] + H+ [periplasm] -> H+ [cytosol] + Zinc [periplasm] | several | - | WP_056974049.1 or WP_056974510.1 | -

Genes: WP_056974049.1, WP_056974510.1, WP_056974771.1, WP_056974319.1, WP_082618836.1, WP_056974706.1